A KEGG organism pathway
Organism: Flaviflexus ciconiae (Prokaryotes > Bacteria > Actinomycetota > Flaviflexus)
Derived from the reference map by orthology, which does not show that the pathway is active here.

## Reactions
L-Tyrosine <=> 3-(4-Hydroxyphenyl)pyruvate. L-Tyrosine + 2-Oxoglutarate <=> 3-(4-Hydroxyphenyl)pyruvate + L-Glutamate (R00734, EC 2.6.1.9). Catalysed by histidinol-phosphate aminotransferase: hisC (EJ997_09120).
Prephenate => 3-(4-Hydroxyphenyl)pyruvate. Prephenate + NAD+ <=> 3-(4-Hydroxyphenyl)pyruvate + CO2 + NADH + H+ (R01728, EC 1.3.1.12). Catalysed by prephenate dehydrogenase: EJ997_03785.

This pathway is Novobiocin biosynthesis - Flaviflexus ciconiae.
KEGG pathway flh00401
Class: Metabolism > Biosynthesis of other secondary metabolites
